LPS lipid A biosynthesis in Paraburkholderia antibiotica

Class: Bacterial outer membrane biogenesis. Proteins placed by automatic annotation (unreviewed entries).

Member: glucosamine-1-phosphate N-acetyltransferase (EC 2.3.1.157); UDP-N-acetylglucosamine diphosphorylase (EC 2.7.7.23). Genes: glmU (HHL14_14255, A0A7X9X5R5)
  alpha-D-glucosamine 1-phosphate + acetyl-CoA = N-acetyl-alpha-D-glucosamine 1-phosphate + CoA + H(+) [RHEA:13725]
  N-acetyl-alpha-D-glucosamine 1-phosphate + UTP + H(+) = UDP-N-acetyl-alpha-D-glucosamine + diphosphate [RHEA:13509]
Member: UDP-3-O-(3-hydroxymyristoyl)glucosamine N-acyltransferase (EC 2.3.1.191). Genes: lpxD (HHL14_03925, A0A7X9ZVT7)
  a UDP-3-O-[(3R)-3-hydroxyacyl]-alpha-D-glucosamine + a (3R)-hydroxyacyl-[ACP] = a UDP-2-N,3-O-bis[(3R)-3-hydroxyacyl]-alpha-D-glucosamine + holo-[ACP] + H(+) [RHEA:53836]
Member: lipid-A-disaccharide synthase (EC 2.4.1.182). Genes: lpxB (HHL14_03940, A0A7X9ZVC5)
  a lipid X + a UDP-2-N,3-O-bis[(3R)-3-hydroxyacyl]-alpha-D-glucosamine = a lipid A disaccharide + UDP + H(+) [RHEA:67828]
